Organism: Rattus norvegicus (translated from human by orthology)
Evidence: text mining, prediction, high-throughput screens or automatic expansion of pathway diagrams; not curated as such by hand

Text-mined or predicted regulation:
Transcription factors without a cited paper, each regulates transcription of [this gene product]: A0A8I5ZMQ8, E2f4, Egr1, Esr1, Ets1, Fos, Foxa1, Gata3, Hnf4a, Mitf, Prdm14, Tal1, Tfap2c [PAZAR, DoRothEA confidence D]; Esr2 [HOCOMOCO, ReMap, DoRothEA confidence C]; Smad4 [ReMap, DoRothEA confidence D]

Target: Pctp
Identifier: P53809
Protein name: Phosphatidylcholine transfer protein